rgmb
Organism: Danio rerio

Ligands in cell-cell communication lists:
- bmp2b: listed by ConnectomeDB2025; inferred from the human pair; PMID 15671031, 23029472
- bmp4: listed by ConnectomeDB2025; inferred from the human pair; PMID 15671031, 23029472
- bmp5: listed by ConnectomeDB2025; inferred from the human pair; PMID 23029472
- bmp6: listed by ConnectomeDB2025; inferred from the human pair; PMID 23029472
- si:ch211-241b2.5: listed by ConnectomeDB2025; inferred from the human pair; PMID 24752301